Lipid IV(A) biosynthesis in Cronobacter turicensis z3032

Class: Glycolipid biosynthesis. Proteins placed by automatic annotation (unreviewed entries).

Sub-pathway: lipid IV(A) from (3R)-3-hydroxytetradecanoyl-[acyl-carrier-protein] and UDP-N-acetyl-alpha-D-glucosamine
Step 1 of 6: acyl-[acyl-carrier-protein]--UDP-N-acetylglucosamine O-acyltransferase (EC 2.3.1.129). Genes: lpxA (Ctu_08090, C9XWB4)
  a (3R)-hydroxyacyl-[ACP] + UDP-N-acetyl-alpha-D-glucosamine = a UDP-3-O-[(3R)-3-hydroxyacyl]-N-acetyl-alpha-D-glucosamine + holo-[ACP] [RHEA:67812]
Step 2 of 6: UDP-3-O-acyl-N-acetylglucosamine deacetylase (EC 3.5.1.108). Genes: lpxC (Ctu_07290, C9XVQ3)
  a UDP-3-O-[(3R)-3-hydroxyacyl]-N-acetyl-alpha-D-glucosamine + H2O = a UDP-3-O-[(3R)-3-hydroxyacyl]-alpha-D-glucosamine + acetate [RHEA:67816]
Step 3 of 6: UDP-3-O-(3-hydroxymyristoyl)glucosamine N-acyltransferase (EC 2.3.1.191). Genes: lpxD (Ctu_08070, C9XWB2)
  a UDP-3-O-[(3R)-3-hydroxyacyl]-alpha-D-glucosamine + a (3R)-hydroxyacyl-[ACP] = a UDP-2-N,3-O-bis[(3R)-3-hydroxyacyl]-alpha-D-glucosamine + holo-[ACP] + H(+) [RHEA:53836]
  UDP-3-O-[(3R)-3-hydroxytetradecanoyl]-alpha-D-glucosamine + (3R)-hydroxytetradecanoyl-[ACP] = UDP-2-N,3-O-bis[(3R)-3-hydroxytetradecanoyl]-alpha-D-glucosamine + holo-[ACP] + H(+) [RHEA:17817]
Step 4 of 6: UDP-2,3-diacylglucosamine diphosphatase (EC 3.6.1.54). Genes: lpxH (Ctu_11090, C9XXX5)
  UDP-2-N,3-O-bis[(3R)-3-hydroxytetradecanoyl]-alpha-D-glucosamine + H2O = 2-N,3-O-bis[(3R)-3-hydroxytetradecanoyl]-alpha-D-glucosaminyl 1-phosphate + UMP + 2 H(+) [RHEA:25213]
Step 5 of 6: lipid-A-disaccharide synthase (EC 2.4.1.182). Genes: lpxB (Ctu_08100, C9XWB5)
  a lipid X + a UDP-2-N,3-O-bis[(3R)-3-hydroxyacyl]-alpha-D-glucosamine = a lipid A disaccharide + UDP + H(+) [RHEA:67828]
  2-N,3-O-bis[(3R)-3-hydroxytetradecanoyl]-alpha-D-glucosaminyl 1-phosphate + UDP-2-N,3-O-bis[(3R)-3-hydroxytetradecanoyl]-alpha-D-glucosamine = lipid A disaccharide (E. coli) + UDP + H(+) [RHEA:22668]
Step 6 of 6: tetraacyldisaccharide 4'-kinase (EC 2.7.1.130). Genes: lpxK (Ctu_15210, C9Y074)
  a lipid A disaccharide + ATP = a lipid IVA + ADP + H(+) [RHEA:67840]
